Organism: Clostridioides difficile 630, genome GCF_000009205.2 (Clostridia); 36 of 67 orthologous groups of one pathway present.

- DusA, tRNA-dihydrouridine synthase (COG0042; EC 1.3.1.91): CD630_RS18910 (WP_003434962.1, 322 aa)
  (1) 5,6-dihydrouridine(20) in tRNA + NADP(+) = uridine(20) in tRNA + NADPH + H(+). (2) 5,6-dihydrouridine(20) in tRNA + NAD(+) = uridine(20) in tRNA + NADH + H(+)
- MiaA, tRNA A37 N6-isopentenylltransferase MiaA (COG0324; EC 2.5.1.75): CD630_RS10690 (WP_011861408.1, 311 aa)
  adenosine(37) in tRNA + dimethylallyl diphosphate = N(6)-dimethylallyladenosine(37) in tRNA + diphosphate
- MiaB, tRNA A37 methylthiotransferase MiaB (COG0621; EC 2.8.4.3): CD630_RS07340 (WP_011861176.1, 444 aa), CD630_RS10745 (WP_003435252.1, 478 aa), CD630_RS13160 (WP_004454735.1, 432 aa)
  N(6)-dimethylallyladenosine(37) in tRNA + (sulfur carrier)-SH + AH2 + 2 S-adenosyl-L-methionine = 2-methylsulfanyl-N(6)-dimethylallyladenosine(37) in tRNA + (sulfur carrier)-H + 5'-deoxyadenosine + L-methionine + A + S-adenosyl-L-homocysteine + 2 H(+)
- TsaB, tRNA A37 threonylcarbamoyladenosine modification protein TsaB (COG1214): CD630_RS01265 (WP_011860649.1, 238 aa)
- TsaC, tRNA A37 threonylcarbamoyladenosine synthetase subunit TsaC/SUA5/YrdC (COG0009; EC 2.7.7.87): CD630_RS18520 (WP_009892045.1, 346 aa)
  L-threonine + hydrogencarbonate + ATP = L-threonylcarbamoyladenylate + diphosphate + H2O
- TsaD, tRNA A37 threonylcarbamoyltransferase TsaD (COG0533; EC 2.3.1.234): CD630_RS01275 (WP_011860650.1, 338 aa), CD630_RS06695 (WP_011861140.1, 356 aa)
  L-threonylcarbamoyladenylate + adenosine(37) in tRNA = N(6)-L-threonylcarbamoyladenosine(37) in tRNA + AMP + H(+)
- TsaE, tRNA A37 threonylcarbamoyladenosine biosynthesis protein TsaE (COG0802): CD630_RS01260 (WP_003434423.1, 150 aa)
- TcdA, tRNA A37 threonylcarbamoyladenosine dehydratase (COG1179): CD630_RS09275 (WP_004454457.1, 267 aa), CD630_RS13320 (WP_004454770.1, 235 aa)
- TrmB, tRNA G46 N7-methylase TrmB (COG0220; EC 2.1.1.33): CD630_RS10525 (WP_009889910.1, 214 aa)
  guanosine(46) in tRNA + S-adenosyl-L-methionine = N(7)-methylguanosine(46) in tRNA + S-adenosyl-L-homocysteine
- TrmD, tRNA G37 N-methylase TrmD (COG0336; EC 2.1.1.228): CD630_RS06985 (WP_003438222.1, 231 aa)
  guanosine(37) in tRNA + S-adenosyl-L-methionine = N(1)-methylguanosine(37) in tRNA + S-adenosyl-L-homocysteine + H(+)
- MnmA, tRNA U34 2-thiouridine synthase MnmA/TrmU, contains the PP-loop ATPase domain (COG0482; EC 2.8.1.13): CD630_RS07110 (WP_003438277.1, 359 aa)
  S-sulfanyl-L-cysteinyl-[protein] + uridine(34) in tRNA + AH2 + ATP = 2-thiouridine(34) in tRNA + L-cysteinyl-[protein] + A + AMP + diphosphate + H(+)
- MnmE, tRNA U34 5-carboxymethylaminomethyl modifying GTPase MnmE/TrmE (COG0486): CD630_RS19550 (WP_009898860.1, 459 aa)
- MnmG, tRNA U34 5-carboxymethylaminomethyl modifying enzyme MnmG/GidA (COG0445): CD630_RS19545 (WP_009898858.1, 631 aa)
- PcnB, tRNA nucleotidyltransferase/poly(A) polymerase (COG0617; EC 2.7.7.72): CD630_RS13255 (WP_021361928.1, 445 aa)
  a tRNA precursor + 2 CTP + ATP = a tRNA with a 3' CCA end + 3 diphosphate
- QueA, S-adenosylmethionine:tRNA-ribosyltransferase-isomerase (queuine synthetase) (COG0809; EC 2.4.99.17): CD630_RS14990 (WP_011861694.1, 341 aa)
  7-aminomethyl-7-carbaguanosine(34) in tRNA + S-adenosyl-L-methionine = epoxyqueuosine(34) in tRNA + adenine + L-methionine + 2 H(+)
- QueG, Epoxyqueuosine reductase QueG (queuosine biosynthesis) (COG1600; EC 1.17.99.6): CD630_RS03385 (WP_003438992.1, 304 aa), CD630_RS10605 (WP_009889925.1, 354 aa), CD630_RS16135 (WP_011861786.1, 224 aa), CD630_RS17660 (WP_009898500.1, 253 aa)
  epoxyqueuosine(34) in tRNA + AH2 = queuosine(34) in tRNA + A + H2O
- SelU, tRNA 2-selenouridine synthase SelU, contains rhodanese domain (COG2603; EC 2.5.1.-): CD630_RS07335 (WP_011861175.1, 352 aa)
- SpoU, tRNA G18 (ribose-2'-O)-methylase SpoU (COG0566; EC 2.1.1.34): CD630_RS00540 (WP_009887855.1, 245 aa), CD630_RS04065 (WP_003436797.1, 265 aa)
  guanosine(18) in tRNA + S-adenosyl-L-methionine = 2'-O-methylguanosine(18) in tRNA + S-adenosyl-L-homocysteine + H(+)
- TadA, tRNA(Arg) A34 adenosine deaminase TadA (COG0590; EC 3.5.4.33): CD630_RS00095 (WP_003421624.1, 151 aa)
  adenosine(34) in tRNA + H2O + H(+) = inosine(34) in tRNA + NH4(+)
- RluF, tRNA(Tyr)-35 pseudouridylate synthase RluF (COG1187): CD630_RS02575 (WP_011860778.1, 240 aa), CD630_RS11140 (WP_003435147.1, 238 aa)
- Tgt, Queuine/archaeosine tRNA-ribosyltransferase (COG0343; EC 2.4.2.29): CD630_RS14980 (WP_009897970.1, 373 aa)
  7-aminomethyl-7-carbaguanine + guanosine(34) in tRNA = 7-aminomethyl-7-carbaguanosine(34) in tRNA + guanine
- TilS, tRNA(Ile)-lysidine synthase TilS/MesJ or tRNA-C32 2-thiocytidine synthase TtcA (COG0037; EC 6.3.4.19;EC 2.8.1.-): CD630_RS12895 (WP_003416734.1, 286 aa), CD630_RS18940 (WP_003434952.1, 462 aa), CD630_RS19150 (WP_003435803.1, 244 aa)
  cytidine(34) in tRNA(Ile2) + L-lysine + ATP = lysidine(34) in tRNA(Ile2) + AMP + diphosphate + H(+)
- TmcAL, tRNA(Met) C34-N4-acetylcytidine synthase TmcAL (COG1323; EC 6.3.4.-): CD630_RS06550 (WP_011861133.1, 426 aa)
- Trm4, tRNA-C34 or C48 C5-methylase Trm4/Trm9 (COG0144; EC:2.1.1.229;EC 2.1.1.-): CD630_RS03335 (WP_003436985.1, 436 aa), CD630_RS13840 (WP_011861607.1, 441 aa)
  5-(carboxymethyl)uridine(34) in tRNA + S-adenosyl-L-methionine = 5-(2-methoxy-2-oxoethyl)uridine(34) in tRNA + S-adenosyl-L-homocysteine
- TrmA, tRNA/tmRNA/rRNA uracil-C5-methylase, TrmA/RlmC/RlmD family (COG2265; EC 2.1.1.35;EC 2.1.1.189;EC 2.1.1.190): CD630_RS02580 (WP_042741541.1, 455 aa), CD630_RS18055 (WP_011861959.1, 454 aa)
  uridine(54) in tRNA + S-adenosyl-L-methionine = 5-methyluridine(54) in tRNA + S-adenosyl-L-homocysteine + H(+); uridine(747) in 23S rRNA + S-adenosyl-L-methionine = 5-methyluridine(747) in 23S rRNA + S-adenosyl-L-homocysteine + H(+); uridine(1939) in 23S rRNA + S-adenosyl-L-methionine = 5-methyluridine(1939) in 23S rRNA + S-adenosyl-L-homocysteine + H(+)
- Dcm, tRNA-C38 C5-methylase DNMT2/TRDMT1 (COG0270; EC 2.1.1.204): CD630_RS05225 (WP_011861009.1, 357 aa), CD630_RS16735 (WP_011861848.1, 541 aa)
  cytidine(38) in tRNA + S-adenosyl-L-methionine = 5-methylcytidine(38) in tRNA + S-adenosyl-L-homocysteine + H(+)
- CmoM, tRNA-U34 5-carboxymethoxyuridine methylase CmoM (COG2227; EC:2.1.1.-): CD630_RS09585 (WP_009896899.1, 276 aa)
- TapT, tRNA-U47 aminocarboxypropyltransferase TapT (COG1187; EC:2.5.1.25): CD630_RS02575 (WP_011860778.1, 240 aa), CD630_RS11140 (WP_003435147.1, 238 aa)
  a uridine in tRNA + S-adenosyl-L-methionine = a 3-[(3S)-3-amino-3-carboxypropyl]uridine in tRNA + S-methyl-5'-thioadenosine + H(+)
- TrmK, tRNA-A22 N1-methylase (COG2384; EC 2.1.1.217): CD630_RS07995 (WP_009889262.1, 229 aa)
  adenosine(22) in tRNA + S-adenosyl-L-methionine = N(1)-methyladenosine(22) in tRNA + S-adenosyl-L-homocysteine + H(+)
- TrmL, tRNA(Leu) C34 or U34 (ribose-2'-O)-methylase TrmL, contains SPOUT domain (COG0219; EC 2.1.1.207): CD630_RS03400 (WP_003429657.1, 156 aa)
  (1) cytidine(34) in tRNA + S-adenosyl-L-methionine = 2'-O-methylcytidine(34) in tRNA + S-adenosyl-L-homocysteine + H(+). (2) 5-carboxymethylaminomethyluridine(34) in tRNA(Leu) + S-adenosyl-L-methionine = 5-carboxymethylaminomethyl-2'-O-methyluridine(34) in tRNA(Leu) + S-adenosyl-L-homocysteine + H(+)
- TrmN6, tRNA1(Val) A37 N6-methylase TrmN6 (COG4123; EC 2.1.1.223): CD630_RS18850 (WP_003435875.1, 248 aa)
  adenosine(37) in tRNA1(Val) + S-adenosyl-L-methionine = N(6)-methyladenosine(37) in tRNA1(Val) + S-adenosyl-L-homocysteine + H(+)
- TrmO, tRNA (Thr-GGU) A37 N6-methylase (COG1720; EC 2.1.1.-): CD630_RS07705 (WP_003438486.1, 158 aa)
- TrmR, tRNA 5-hydroxyU34 O-methylase TrmR/YrrM (COG4122; EC 2.1.1.-): CD630_RS06820 (WP_003438166.1, 224 aa)
- Trm14, tRNA-G6 N2-methylase Trm14 (COG0116; EC 2.1.1.256): CD630_RS09695 (WP_003423769.1, 382 aa)
  guanosine(6) in tRNA + S-adenosyl-L-methionine = N(2)-methylguanosine(6) in tRNA + S-adenosyl-L-homocysteine + H(+)
- TruA, tRNA-U38,U39,U40 pseudouridine synthase TruA (COG0101; EC 5.4.99.12): CD630_RS00805 (WP_003435654.1, 243 aa), CD630_RS09715 (WP_003430279.1, 245 aa)
  uridine(38/39/40) in tRNA = pseudouridine(38/39/40) in tRNA
- TruB, tRNA-U55 pseudouridine synthase TruB (COG0130; EC 5.4.99.25): CD630_RS07280 (WP_003428232.1, 301 aa)
  uridine(55) in tRNA = pseudouridine(55) in tRNA
Not found in this genome: MiaE (COG4445), Bud32 (COG3642), Pcc1 (COG2892), Trm11 (COG1041), MnmC (COG4121), QueC (COG0603), QueD (COG0720), QueE (COG0602), QueFC (COG0780), CCA1 (COG1746), Cgi121 (COG1617), Gcd14 (COG2519), Pus10 (COG1258), SEN2 (COG1676), Tan1 (COG1818), Thg1 (COG4021), TiaS (COG1571), TmcA (COG1444), Trl1 (COG5324), Trm5 (COG2520), Trm7 (COG0293), TrmFO (COG1206), TrmJ (COG0565), CmoB (COG0500), TrmY (COG1901), Trm1 (COG1867), Trm10 (COG2419), TruD (COG0585), Tyw1 (COG0731), Tyw3 (COG1590),  (COG2117)

Pathway or system: tRNA modification.
